7,8-dihydroneopterin triphosphate biosynthesis in Albidovulum inexpectatum

Class: Cofactor biosynthesis. Proteins placed by automatic annotation (unreviewed entries).

Sub-pathway: 7,8-dihydroneopterin triphosphate from GTP
Step 1 of 1: GTP cyclohydrolase I (EC 3.5.4.16). Genes: folE2 (LV82_01174, A0A2S5JI49)
  GTP + H2O = 7,8-dihydroneopterin 3'-triphosphate + formate + H(+) [RHEA:17473]
